ORGLA05G0050000 targets (part 1 of 2)
Oryza glaberrima, PlantRegMap

Genes with the motif in their promoter (1979):
EPlOGLG00000002305, ORGLA12G0130700, EPlOGLG00000021774, ORGLA12G0027700, EPlOGLG00000005337, EPlOGLG00000001748, ORGLA12G0070100, EPlOGLG00000027479, ORGLA07G0192800, EPlOGLG00000008093, EPlOGLG00000008950, ORGLA10G0153900, ORGLA02G0029400, EPlOGLG00000013792, EPlOGLG00000032971, EPlOGLG00000004069, EPlOGLG00000008848, ORGLA07G0090700, ORGLA08G0200700, ORGLA02G0142700, EPlOGLG00000036564, EPlOGLG00000032094, ORGLA10G0001000, EPlOGLG00000016128, ORGLA10G0122900,
EPlOGLG00000030267, ORGLA07G0104600, ORGLA07G0216100, EPlOGLG00000000088, EPlOGLG00000039901, EPlOGLG00000024294, EPlOGLG00000012422, ORGLA12G0099300, ORGLA08G0110300, EPlOGLG00000000787, EPlOGLG00000012209, ORGLA05G0000600, ORGLA11G0087100, ORGLA03G0114900, EPlOGLG00000015240, EPlOGLG00000036938, EPlOGLG00000033552, EPlOGLG00000003956, ORGLA11G0150700, EPlOGLG00000016752, EPlOGLG00000016182, EPlOGLG00000007391, EPlOGLG00000006952, EPlOGLG00000006701, EPlOGLG00000023972,
ORGLA02G0217600, EPlOGLG00000029890, ORGLA08G0171200, ORGLA10G0112400, EPlOGLG00000032376, EPlOGLG00000006752, ORGLA01G0401100, EPlOGLG00000036457, EPlOGLG00000037086, EPlOGLG00000003694, EPlOGLG00000013749, ORGLA12G0071100, ORGLA08G0046400, EPlOGLG00000024331, ORGLA11G0074100, ORGLA11G0219700, ORGLA10G0147000, EPlOGLG00000021847, EPlOGLG00000035452, ORGLA12G0040900, EPlOGLG00000011319, EPlOGLG00000002687, EPlOGLG00000012099, EPlOGLG00000004553, EPlOGLG00000037342,
ORGLA05G0054100, ORGLA11G0068300, ORGLA06G0133500, EPlOGLG00000003967, EPlOGLG00000025130, EPlOGLG00000005388, EPlOGLG00000003776, ORGLA06G0189100, ORGLA08G0226700, EPlOGLG00000031585, ORGLA09G0128200, EPlOGLG00000005924, EPlOGLG00000027513, EPlOGLG00000017429, EPlOGLG00000032088, ORGLA12G0067200, ORGLA09G0143700, EPlOGLG00000016020, ORGLA11G0118500, EPlOGLG00000003934, EPlOGLG00000027270, EPlOGLG00000038069, EPlOGLG00000012969, ORGLA09G0112600, ORGLA02G0138800,
ORGLA11G0042100, EPlOGLG00000002455, EPlOGLG00000011442, ORGLA05G0168200, EPlOGLG00000024896, ORGLA08G0066300, ORGLA03G0185000, EPlOGLG00000012053, EPlOGLG00000039345, ORGLA10G0143300, EPlOGLG00000025568, EPlOGLG00000010688, EPlOGLG00000027628, EPlOGLG00000027430, ORGLA12G0113800, EPlOGLG00000021921, ORGLA01G0329300, ORGLA07G0149400, EPlOGLG00000038641, EPlOGLG00000003267, EPlOGLG00000018968, EPlOGLG00000035136, ORGLA06G0098400, ORGLA01G0095300, ORGLA09G0126000,
ORGLA08G0107200, ORGLA12G0186400, ORGLA08G0073300, EPlOGLG00000027343, ORGLA10G0108800, EPlOGLG00000019410, ORGLA08G0228400, EPlOGLG00000028897, ORGLA09G0144300, ORGLA04G0092100, ORGLA03G0000900, EPlOGLG00000002764, ORGLA10G0130300, EPlOGLG00000032891, ORGLA02G0101500, ORGLA04G0189200, ORGLA03G0341300, EPlOGLG00000025688, EPlOGLG00000016493, ORGLA05G0058200, EPlOGLG00000014268, ORGLA12G0072700, ORGLA08G0179300, ORGLA08G0115800, EPlOGLG00000015308,
ORGLA09G0182200, ORGLA02G0189400, ORGLA04G0061800, ORGLA01G0086000, EPlOGLG00000020236, ORGLA02G0174100, ORGLA07G0245000, EPlOGLG00000006611, EPlOGLG00000003517, EPlOGLG00000013017, ORGLA06G0185600, EPlOGLG00000001183, EPlOGLG00000014859, ORGLA07G0145500, EPlOGLG00000016727, ORGLA01G0009500, EPlOGLG00000000713, EPlOGLG00000018056, ORGLA11G0129600, ORGLA11G0140900, EPlOGLG00000004529, EPlOGLG00000024733, ORGLA03G0285500, EPlOGLG00000007126, EPlOGLG00000035284,
EPlOGLG00000007196, EPlOGLG00000032817, EPlOGLG00000025699, ORGLA09G0027500, EPlOGLG00000007968, ORGLA03G0273500, ORGLA02G0059800, EPlOGLG00000003862, EPlOGLG00000008814, ORGLA04G0199400, ORGLA05G0199700, EPlOGLG00000008551, EPlOGLG00000022376, ORGLA05G0038800, EPlOGLG00000020443, EPlOGLG00000032138, EPlOGLG00000030872, EPlOGLG00000021979, EPlOGLG00000027692, EPlOGLG00000016555, EPlOGLG00000006991, EPlOGLG00000037885, EPlOGLG00000003321, EPlOGLG00000006315, ORGLA03G0408200,
EPlOGLG00000015680, EPlOGLG00000038501, ORGLA01G0084900, EPlOGLG00000009160, EPlOGLG00000012870, ORGLA11G0188500, ORGLA08G0009700, ORGLA03G0312200, ORGLA01G0363700, EPlOGLG00000013055, EPlOGLG00000006391, EPlOGLG00000016594, EPlOGLG00000037099, EPlOGLG00000030698, ORGLA08G0217900, EPlOGLG00000003350, ORGLA02G0013700, ORGLA08G0095900, EPlOGLG00000020108, ORGLA05G0114400, ORGLA02G0190600, EPlOGLG00000007571, ORGLA03G0033500, ORGLA04G0092300, EPlOGLG00000038485,
EPlOGLG00000027311, ORGLA11G0151800, ORGLA01G0156000, EPlOGLG00000012818, EPlOGLG00000013591, ORGLA12G0057100, EPlOGLG00000016400, EPlOGLG00000003372, ORGLA06G0228100, EPlOGLG00000000103, ORGLA03G0318400, EPlOGLG00000033438, EPlOGLG00000010629, ORGLA06G0023900, EPlOGLG00000010816, EPlOGLG00000027544, EPlOGLG00000003706, ORGLA02G0285900, ORGLA07G0017400, ORGLA07G0086800, ORGLA11G0017800, ORGLA06G0207300, ORGLA03G0030700, ORGLA05G0017500, EPlOGLG00000026348,
EPlOGLG00000003743, EPlOGLG00000027608, EPlOGLG00000027193, ORGLA11G0194400, EPlOGLG00000007747, EPlOGLG00000006564, EPlOGLG00000026319, EPlOGLG00000024942, ORGLA03G0060400, EPlOGLG00000031581, EPlOGLG00000018141, EPlOGLG00000018636, EPlOGLG00000000715, EPlOGLG00000018686, ORGLA12G0168000, ORGLA03G0286300, EPlOGLG00000021814, EPlOGLG00000033267, EPlOGLG00000003712, ORGLA06G0048200, EPlOGLG00000027103, ORGLA04G0220000, ORGLA08G0028900, EPlOGLG00000017607, ORGLA02G0229800,
EPlOGLG00000003622, EPlOGLG00000022534, ORGLA01G0158700, EPlOGLG00000032893, ORGLA03G0011500, EPlOGLG00000026393, ORGLA05G0008300, EPlOGLG00000005725, EPlOGLG00000038300, EPlOGLG00000026771, EPlOGLG00000026892, ORGLA06G0008500, EPlOGLG00000013259, ORGLA05G0010200, ORGLA02G0206100, EPlOGLG00000040413, EPlOGLG00000023494, EPlOGLG00000006010, EPlOGLG00000036695, EPlOGLG00000022108, ORGLA01G0239700, EPlOGLG00000020454, EPlOGLG00000038790, EPlOGLG00000027137, EPlOGLG00000016659,
EPlOGLG00000013659, ORGLA09G0004100, EPlOGLG00000011387, ORGLA03G0312100, EPlOGLG00000017171, EPlOGLG00000000314, EPlOGLG00000019272, ORGLA11G0198500, EPlOGLG00000028876, EPlOGLG00000018160, EPlOGLG00000010220, ORGLA03G0073700, EPlOGLG00000017254, EPlOGLG00000037284, EPlOGLG00000021811, ORGLA05G0167400, ORGLA07G0145800, ORGLA06G0266500, EPlOGLG00000030016, EPlOGLG00000015997, EPlOGLG00000022806, ORGLA01G0217700, ORGLA10G0156300, EPlOGLG00000001284, EPlOGLG00000025664,
EPlOGLG00000019678, EPlOGLG00000020872, ORGLA03G0269500, EPlOGLG00000007861, EPlOGLG00000012179, EPlOGLG00000009589, ORGLA07G0023800, EPlOGLG00000013054, ORGLA04G0132700, ORGLA03G0250600, EPlOGLG00000002878, EPlOGLG00000010306, ORGLA06G0051000, ORGLA02G0074500, EPlOGLG00000007567, ORGLA01G0169800, EPlOGLG00000040758, EPlOGLG00000016106, ORGLA07G0119600, EPlOGLG00000004001, EPlOGLG00000027138, ORGLA03G0188200, EPlOGLG00000011007, ORGLA03G0158500, ORGLA06G0229400,
EPlOGLG00000009021, EPlOGLG00000004154, EPlOGLG00000009457, ORGLA06G0013100, ORGLA02G0110400, ORGLA01G0207200, ORGLA03G0168100, EPlOGLG00000030642, EPlOGLG00000017392, EPlOGLG00000021618, ORGLA09G0076300, ORGLA06G0044400, EPlOGLG00000025998, ORGLA12G0074200, ORGLA05G0037200, ORGLA12G0118900, EPlOGLG00000039871, ORGLA10G0078100, EPlOGLG00000005819, EPlOGLG00000012252, EPlOGLG00000036534, EPlOGLG00000013319, EPlOGLG00000024132, ORGLA05G0068100, EPlOGLG00000004423,
ORGLA01G0240400, EPlOGLG00000034962, EPlOGLG00000025692, ORGLA02G0037800, EPlOGLG00000009154, EPlOGLG00000017160, EPlOGLG00000027158, ORGLA11G0133300, ORGLA06G0202300, ORGLA08G0009600, ORGLA03G0293400, EPlOGLG00000025488, EPlOGLG00000003922, ORGLA01G0096200, EPlOGLG00000025161, EPlOGLG00000006266, EPlOGLG00000011921, ORGLA02G0113700, EPlOGLG00000034133, EPlOGLG00000012696, EPlOGLG00000038113, ORGLA04G0031800, EPlOGLG00000005149, ORGLA05G0121200, ORGLA07G0243500,
ORGLA03G0166300, EPlOGLG00000004125, EPlOGLG00000018422, EPlOGLG00000024692, EPlOGLG00000003378, EPlOGLG00000027406, EPlOGLG00000000714, EPlOGLG00000024098, EPlOGLG00000009464, EPlOGLG00000000706, ORGLA03G0047900, EPlOGLG00000017163, ORGLA04G0107500, ORGLA03G0159800, EPlOGLG00000026719, EPlOGLG00000025042, ORGLA10G0142600, EPlOGLG00000021116, ORGLA10G0018600, ORGLA05G0062900, ORGLA03G0382000, EPlOGLG00000006006, ORGLA01G0398100, EPlOGLG00000009712, EPlOGLG00000040377,
EPlOGLG00000039539, ORGLA01G0386000, EPlOGLG00000014534, EPlOGLG00000025840, ORGLA02G0279000, EPlOGLG00000021241, EPlOGLG00000030478, ORGLA02G0004800, EPlOGLG00000027286, EPlOGLG00000009944, EPlOGLG00000030616, EPlOGLG00000029893, ORGLA01G0079400, EPlOGLG00000004963, ORGLA07G0243400, ORGLA06G0242300, EPlOGLG00000003674, ORGLA08G0042600, EPlOGLG00000024677, EPlOGLG00000005456, EPlOGLG00000034377, ORGLA07G0046400, EPlOGLG00000004123, ORGLA12G0024000, ORGLA07G0185900,
ORGLA01G0355100, EPlOGLG00000001936, EPlOGLG00000009443, EPlOGLG00000035167, ORGLA06G0101000, EPlOGLG00000003707, EPlOGLG00000011266, EPlOGLG00000009067, EPlOGLG00000023404, ORGLA06G0239800, ORGLA01G0386500, ORGLA01G0080700, ORGLA12G0154000, ORGLA03G0081400, ORGLA02G0132600, EPlOGLG00000024124, ORGLA05G0082700, EPlOGLG00000002127, EPlOGLG00000035278, ORGLA12G0192800, ORGLA06G0269400, EPlOGLG00000031478, ORGLA12G0175000, EPlOGLG00000009283, EPlOGLG00000015164,
EPlOGLG00000023396, EPlOGLG00000017576, ORGLA10G0108400, EPlOGLG00000029037, ORGLA05G0046700, ORGLA01G0196500, EPlOGLG00000007060, EPlOGLG00000009992, EPlOGLG00000014422, EPlOGLG00000009599, EPlOGLG00000008571, EPlOGLG00000033914, ORGLA03G0396700, EPlOGLG00000004020, EPlOGLG00000006697, ORGLA09G0058300, EPlOGLG00000026303, EPlOGLG00000040096, EPlOGLG00000029869, EPlOGLG00000005895, EPlOGLG00000021003, EPlOGLG00000016410, ORGLA07G0027800, EPlOGLG00000030828, ORGLA04G0060900,
ORGLA12G0040100, EPlOGLG00000032073, EPlOGLG00000024855, ORGLA03G0165500, ORGLA06G0108800, EPlOGLG00000026580, EPlOGLG00000037481, EPlOGLG00000036551, EPlOGLG00000016349, EPlOGLG00000018912, EPlOGLG00000004274, EPlOGLG00000013121, EPlOGLG00000020718, ORGLA12G0053200, ORGLA01G0291000, EPlOGLG00000000118, EPlOGLG00000035654, EPlOGLG00000008375, EPlOGLG00000009294, EPlOGLG00000002923, EPlOGLG00000004068, ORGLA08G0124300, ORGLA03G0226800, ORGLA06G0127100, ORGLA06G0282500,
EPlOGLG00000037432, EPlOGLG00000026218, EPlOGLG00000015796, EPlOGLG00000037387, ORGLA09G0102000, EPlOGLG00000031030, EPlOGLG00000023289, EPlOGLG00000000073, ORGLA05G0082000, EPlOGLG00000014077, EPlOGLG00000015727, ORGLA01G0188000, EPlOGLG00000010584, EPlOGLG00000000788, ORGLA09G0049800, ORGLA03G0030500, ORGLA10G0039100, ORGLA05G0030500, EPlOGLG00000006463, EPlOGLG00000031054, EPlOGLG00000039713, EPlOGLG00000035127, EPlOGLG00000013015, ORGLA08G0169700, ORGLA01G0329600,
ORGLA04G0091700, EPlOGLG00000028728, ORGLA01G0379300, ORGLA06G0147400, EPlOGLG00000011940, EPlOGLG00000028802, EPlOGLG00000019897, EPlOGLG00000037096, EPlOGLG00000038132, EPlOGLG00000033751, EPlOGLG00000005957, ORGLA02G0341400, EPlOGLG00000003675, EPlOGLG00000029022, EPlOGLG00000025002, ORGLA06G0201600, EPlOGLG00000032970, EPlOGLG00000036862, EPlOGLG00000025786, ORGLA10G0123100, ORGLA11G0130500, ORGLA01G0312200, EPlOGLG00000023498, ORGLA05G0221500, ORGLA03G0233200,
EPlOGLG00000004086, EPlOGLG00000014305, ORGLA11G0046200, EPlOGLG00000029085, EPlOGLG00000028712, ORGLA04G0100600, ORGLA12G0143100, EPlOGLG00000029881, ORGLA06G0189300, ORGLA10G0167500, EPlOGLG00000015350, ORGLA05G0041600, EPlOGLG00000031557, ORGLA04G0146800, ORGLA01G0138900, EPlOGLG00000019521, ORGLA04G0129400, EPlOGLG00000029084, EPlOGLG00000032083, ORGLA01G0180100, EPlOGLG00000025701, ORGLA11G0119400, EPlOGLG00000030593, EPlOGLG00000015897, EPlOGLG00000028463,
EPlOGLG00000002065, EPlOGLG00000016161, EPlOGLG00000029311, EPlOGLG00000003945, ORGLA03G0399600, EPlOGLG00000031359, ORGLA12G0197900, EPlOGLG00000003993, ORGLA12G0175700, ORGLA02G0167600, EPlOGLG00000008903, ORGLA07G0162500, EPlOGLG00000006713, ORGLA02G0028300, EPlOGLG00000000739, ORGLA08G0010300, ORGLA01G0348400, EPlOGLG00000003775, ORGLA03G0381400, EPlOGLG00000021446, ORGLA12G0073000, EPlOGLG00000027105, EPlOGLG00000021822, EPlOGLG00000009436, EPlOGLG00000003901,
EPlOGLG00000004487, ORGLA11G0146200, ORGLA02G0242800, EPlOGLG00000003802, EPlOGLG00000007212, ORGLA08G0230600, ORGLA05G0124400, EPlOGLG00000018807, ORGLA07G0016600, EPlOGLG00000027780, ORGLA02G0073200, EPlOGLG00000002552, EPlOGLG00000013756, EPlOGLG00000001049, EPlOGLG00000000745, ORGLA10G0114300, EPlOGLG00000016277, EPlOGLG00000016043, EPlOGLG00000013213, EPlOGLG00000000716, ORGLA12G0195900, EPlOGLG00000001121, ORGLA07G0228000, EPlOGLG00000038084, ORGLA03G0279000,
ORGLA07G0094000, ORGLA10G0031100, ORGLA11G0071100, EPlOGLG00000009934, ORGLA03G0317300, EPlOGLG00000005680, EPlOGLG00000007763, EPlOGLG00000003787, EPlOGLG00000002853, ORGLA03G0205100, EPlOGLG00000004163, EPlOGLG00000030641, EPlOGLG00000000194, EPlOGLG00000024250, ORGLA12G0176300, ORGLA07G0077500, EPlOGLG00000021657, EPlOGLG00000021963, EPlOGLG00000002605, EPlOGLG00000015820, EPlOGLG00000022612, EPlOGLG00000012829, EPlOGLG00000024508, EPlOGLG00000003811, EPlOGLG00000022735,
EPlOGLG00000028346, EPlOGLG00000003464, ORGLA08G0221900, ORGLA09G0083900, ORGLA12G0098700, ORGLA06G0121000, EPlOGLG00000003968, EPlOGLG00000006741, EPlOGLG00000035527, ORGLA07G0146000, EPlOGLG00000008754, EPlOGLG00000016466, ORGLA11G0087900, EPlOGLG00000012679, ORGLA09G0024000, EPlOGLG00000040273, EPlOGLG00000037709, EPlOGLG00000024600, EPlOGLG00000002431, EPlOGLG00000010917, EPlOGLG00000006015, EPlOGLG00000008630, ORGLA06G0098900, EPlOGLG00000037235, EPlOGLG00000026320,
EPlOGLG00000007748, EPlOGLG00000020420, ORGLA08G0072100, EPlOGLG00000002049, EPlOGLG00000037121, ORGLA02G0161100, ORGLA01G0336100, ORGLA07G0163600, EPlOGLG00000019845, ORGLA12G0154500, EPlOGLG00000013973, EPlOGLG00000028920, EPlOGLG00000021094, EPlOGLG00000007447, ORGLA11G0175700, ORGLA05G0170900, ORGLA12G0093400, EPlOGLG00000034036, ORGLA06G0019100, EPlOGLG00000014214, EPlOGLG00000016778, EPlOGLG00000033772, ORGLA02G0111800, ORGLA11G0170400, EPlOGLG00000011847,
ORGLA06G0035000, ORGLA06G0277800, EPlOGLG00000003709, EPlOGLG00000029264, EPlOGLG00000022098, EPlOGLG00000016942, EPlOGLG00000021877, EPlOGLG00000003767, ORGLA01G0082400, ORGLA01G0016400, EPlOGLG00000036417, EPlOGLG00000003867, ORGLA02G0036100, EPlOGLG00000028059, ORGLA01G0035000, EPlOGLG00000026070, EPlOGLG00000023643, EPlOGLG00000002833, EPlOGLG00000034879, EPlOGLG00000017650, EPlOGLG00000010361, EPlOGLG00000008543, EPlOGLG00000009020, EPlOGLG00000040734, ORGLA07G0107900,
ORGLA11G0048600, ORGLA12G0164000, EPlOGLG00000017303, EPlOGLG00000014039, EPlOGLG00000034211, EPlOGLG00000004691, EPlOGLG00000020256, EPlOGLG00000012953, EPlOGLG00000027924, ORGLA10G0034600, ORGLA01G0171100, ORGLA09G0121700, EPlOGLG00000003735, ORGLA06G0036100, ORGLA01G0009400, EPlOGLG00000029204, EPlOGLG00000025693, EPlOGLG00000028780, EPlOGLG00000029721, EPlOGLG00000023579, ORGLA01G0404200, ORGLA04G0110700, ORGLA06G0022700, EPlOGLG00000026974, ORGLA05G0061400,
EPlOGLG00000016919, ORGLA12G0033500, ORGLA01G0025500, EPlOGLG00000027658, EPlOGLG00000039188, ORGLA01G0264700, EPlOGLG00000038518, ORGLA01G0383700, EPlOGLG00000016757, ORGLA08G0029900, ORGLA05G0104100, EPlOGLG00000006270, EPlOGLG00000025782, EPlOGLG00000011587, EPlOGLG00000009074, EPlOGLG00000010983, EPlOGLG00000025256, EPlOGLG00000001767, EPlOGLG00000019164, EPlOGLG00000012613, ORGLA02G0109400, EPlOGLG00000003978, EPlOGLG00000019053, EPlOGLG00000003692, ORGLA05G0229300,
EPlOGLG00000021397, EPlOGLG00000004084, ORGLA04G0015500, EPlOGLG00000009966, EPlOGLG00000008763, ORGLA09G0090300, EPlOGLG00000012767, EPlOGLG00000014303, EPlOGLG00000006814, ORGLA01G0336400, ORGLA02G0078600, EPlOGLG00000028774, ORGLA09G0060000, ORGLA04G0240100, ORGLA10G0063200, ORGLA06G0016500, EPlOGLG00000024536, EPlOGLG00000023708, EPlOGLG00000022741, EPlOGLG00000030174, EPlOGLG00000019310, EPlOGLG00000003320, ORGLA10G0114500, EPlOGLG00000039058, EPlOGLG00000026850,
ORGLA04G0072500, EPlOGLG00000024525, EPlOGLG00000011486, ORGLA05G0079300, ORGLA03G0248500, EPlOGLG00000003170, ORGLA05G0125500, EPlOGLG00000017882, EPlOGLG00000040614, ORGLA08G0205900, EPlOGLG00000002033, ORGLA12G0062200, EPlOGLG00000017233, ORGLA05G0236700, EPlOGLG00000032997, EPlOGLG00000008886, EPlOGLG00000000726, EPlOGLG00000039387, EPlOGLG00000008660, EPlOGLG00000002852, ORGLA08G0147700, EPlOGLG00000020722, ORGLA01G0368200, EPlOGLG00000035810, ORGLA02G0355700,
ORGLA11G0082200, EPlOGLG00000025783, EPlOGLG00000027110, ORGLA12G0138500, EPlOGLG00000005025, EPlOGLG00000018124, ORGLA05G0045100, EPlOGLG00000022731, EPlOGLG00000010721, EPlOGLG00000016052, ORGLA02G0125400, EPlOGLG00000005004, EPlOGLG00000022576, ORGLA08G0038300, EPlOGLG00000039336, EPlOGLG00000004500, EPlOGLG00000027120, ORGLA05G0126900, EPlOGLG00000016925, EPlOGLG00000032047, EPlOGLG00000003874, ORGLA11G0062800, ORGLA12G0121100, EPlOGLG00000032894, ORGLA01G0373200,
EPlOGLG00000018344, EPlOGLG00000009716, EPlOGLG00000039677, ORGLA04G0208600, EPlOGLG00000033896, ORGLA01G0070600, ORGLA04G0012400, EPlOGLG00000012136, ORGLA04G0145300, ORGLA06G0239000, EPlOGLG00000001167, ORGLA12G0026800, EPlOGLG00000026843, EPlOGLG00000004651, EPlOGLG00000007002, EPlOGLG00000029979, ORGLA09G0044500, EPlOGLG00000024357, EPlOGLG00000011924, ORGLA04G0140200, EPlOGLG00000032996, EPlOGLG00000017659, EPlOGLG00000025695, EPlOGLG00000038883, ORGLA04G0246400,
EPlOGLG00000025544, EPlOGLG00000038997, EPlOGLG00000014471, EPlOGLG00000001081, EPlOGLG00000027816, EPlOGLG00000017039, ORGLA02G0332200, EPlOGLG00000040006, EPlOGLG00000031095, EPlOGLG00000037466, EPlOGLG00000034743, ORGLA08G0037900, ORGLA07G0253400, ORGLA01G0366700, EPlOGLG00000005014, ORGLA08G0109800, EPlOGLG00000017185, EPlOGLG00000031680, ORGLA02G0192000, EPlOGLG00000039146, EPlOGLG00000018450, EPlOGLG00000009383, EPlOGLG00000005992, EPlOGLG00000013826, EPlOGLG00000007530,
EPlOGLG00000009303, EPlOGLG00000014020, EPlOGLG00000011171, EPlOGLG00000008294, EPlOGLG00000035305, EPlOGLG00000029214, ORGLA06G0033600, EPlOGLG00000025009, EPlOGLG00000038343, EPlOGLG00000031468, EPlOGLG00000027092, ORGLA04G0123100, ORGLA07G0126500, ORGLA07G0060200, ORGLA04G0189900, ORGLA02G0319000, EPlOGLG00000018400, EPlOGLG00000002698, ORGLA12G0200500, EPlOGLG00000012397, EPlOGLG00000013616, ORGLA07G0158200, EPlOGLG00000033206, ORGLA05G0239000, ORGLA11G0015000,
EPlOGLG00000040977, EPlOGLG00000036076, ORGLA02G0185400, ORGLA01G0160800, EPlOGLG00000030699, ORGLA03G0346000, EPlOGLG00000003548, EPlOGLG00000015082, EPlOGLG00000025245, EPlOGLG00000005427, EPlOGLG00000011016, EPlOGLG00000030772, EPlOGLG00000004864, EPlOGLG00000016680, ORGLA11G0151900, ORGLA04G0124700, EPlOGLG00000022975, EPlOGLG00000033626, EPlOGLG00000037871, EPlOGLG00000001816, ORGLA01G0385100, ORGLA01G0115800, EPlOGLG00000002018, EPlOGLG00000000177, ORGLA07G0256300,
EPlOGLG00000009396, EPlOGLG00000028861, EPlOGLG00000039923, EPlOGLG00000039262, ORGLA10G0132100, EPlOGLG00000002707, EPlOGLG00000034363, EPlOGLG00000034747, ORGLA02G0107100, ORGLA02G0224000, ORGLA11G0028300, EPlOGLG00000003656, EPlOGLG00000009822, EPlOGLG00000014195, ORGLA02G0041200, ORGLA12G0058100, EPlOGLG00000010396, EPlOGLG00000029619, ORGLA01G0090800, EPlOGLG00000015479, EPlOGLG00000039399, EPlOGLG00000003731, EPlOGLG00000025638, EPlOGLG00000029089, ORGLA05G0078900
